Organism: Lentzea fradiae. Proteins placed by automatic annotation (unreviewed entries).

Member: glycerol-3-phosphate dehydrogenase [NAD(P)(+)] (EC 1.1.1.94); glycerol-3-phosphate dehydrogenase (NAD(+)) (EC 1.1.1.8). Genes: gpsA (SAMN05216553_107343, A0A1G7TNY8)
  sn-glycerol 3-phosphate + NAD(+) = dihydroxyacetone phosphate + NADH + H(+) [RHEA:11092]
  sn-glycerol 3-phosphate + NADP(+) = dihydroxyacetone phosphate + NADPH + H(+) [RHEA:11096]

Pathway: glycerophospholipid metabolism (membrane lipid metabolism) in Lentzea fradiae.
